CTP biosynthesis via de novo pathway in Pseudarthrobacter enclensis

Class: Pyrimidine metabolism. Proteins placed by automatic annotation (unreviewed entries).

Sub-pathway: UDP from UMP (UMPK route)
Step 1 of 1: UMP kinase (EC 2.7.4.22). Genes: pyrH (AS031_15755, A0A0V8ID68)
  UMP + ATP = UDP + ADP [RHEA:24400]

Sub-pathway: CTP from UDP
Step 2 of 2: CTP synthase (glutamine hydrolyzing) (EC 6.3.4.2). Genes: pyrG (AS031_04715, A0A0V8IRP5)
  UTP + L-glutamine + ATP + H2O = CTP + L-glutamate + ADP + phosphate + 2 H(+) [RHEA:26426]
  UTP + NH4(+) + ATP = CTP + ADP + phosphate + 2 H(+) [RHEA:16597]
  L-glutamine + H2O = L-glutamate + NH4(+) [RHEA:15889]
